Histidine metabolism in Candidatus Phytoplasma mali
Subsystem of KBase model GCF_000026205.1, a genome-scale metabolic model of Candidatus Phytoplasma mali. It holds 4 reactions.
The model file names no subsystems; reactions are grouped by the subsystem or pathway that their identifiers have in BiGG, VMH, KEGG or MetaCyc, so a group may be only a fragment of its pathway.

reaction | equation | compartment | EC | gene rule | PMID
rxn02085_c0: 4,5-Dihydro-4-oxo-5-imidazolepropanoate hydro-lyase | H+ + 4-Imidazolone-5-propanoate => H2O + Urocanate | cytosol | 4.2.1.49 | - | -
rxn00867_c0: L-histidine ammonia-lyase (urocanate-forming) | NH3 + Urocanate => L-Histidine | cytosol | 4.3.1.3 | - | -
rxn00188_c0: N-carbamyl-L-glutamate amidohydrolase | CO2 + NH3 + L-Glutamate => H2O + 2 H+ + N-Carbamyl-L-glutamate | cytosol | 3.5.1.87 | - | -
rxn03329_c0: rxn03329 | H+ + N-Carbamyl-L-glutamate => H2O + Hydantoin-propionate | cytosol | - | - | -